MapMan bin: Protein homeostasis > ubiquitin-proteasome system > ubiquitin-fold protein conjugation > ubiquitin conjugation (ubiquitylation) > ubiquitin-ligase E3 activities > RING-domain E3 ligase activities > RING-C2-class E3 ligase
Species: Beta vulgaris
Database: MapMan bin assignment (PLAZA 5.0)
Identifier: 19.2.2.1.4.3.1
Parent bin: Protein homeostasis > ubiquitin-proteasome system > ubiquitin-fold protein conjugation > ubiquitin conjugation (ubiquitylation) > ubiquitin-ligase E3 activities > RING-domain E3 ligase activities

Genes assigned to this bin (2):
- EL10Ac2g04645
- EL10Ac5g10856
